Organism: Homo sapiens

Components:
- UBE4B (Ubiquitin conjugation factor E4 B, UniProt O95155)
- OR7A5 (Olfactory receptor 7A5, UniProt Q15622)
- OR2G6 (Olfactory receptor 2G6, UniProt Q5TZ20)
- UBL7 (Ubiquitin-like protein 7, UniProt Q96S82)

hu.MAP: huMAP3_14725.1
Evidence: machine learning method evidence used in automatic assertion (ECO:0008004)

Complex: Predicted complex OR2G6-OR7A5-UBE4B-UBL7
Complex Portal accession: CPX-17833